A KEGG organism pathway
Organism: Lepidochelys kempii (Atlantic ridley) (Eukaryotes > Animals > Reptiles > Testudines)
Projected from a reference pathway through KEGG orthologs, so not all of it need apply to this organism.
Only part of this genome's gene assignments is listed here.

## Genes
  EIF2S1 (140912941): translation initiation factor 2 subunit 1 [K03237]
  EIF2S2 (140897352): translation initiation factor 2 subunit 2 [K03238]
  EIF2B5 (140917099): translation initiation factor eIF-2B subunit epsilon [K03240]
  EIF2S3 (140916207): translation initiation factor 2 subunit 3 [K03242]
  EIF2B4 (140908400): translation initiation factor eIF-2B subunit delta [K03680]
  EIF2B2 (140913212): translation initiation factor eIF-2B subunit beta [K03754]
  HSPA9 (140915753): molecular chaperone DnaK [K04043]
  HSPD1 (140895772): chaperonin GroEL [K04077; EC 5.6.1.7]
  ATF4 (140904459): cyclic AMP-dependent transcription factor ATF-4 [K04374]
  140903521: tumor necrosis factor receptor superfamily member 10A/B [K04722]
  PPP1CC (140898640): serine/threonine-protein phosphatase PP1 catalytic subunit [K06269; EC 3.1.3.16]
  140900867: serine/threonine-protein phosphatase PP1 catalytic subunit [K06269; EC 3.1.3.16]
  PPP1CB (140909410): serine/threonine-protein phosphatase PP1 catalytic subunit [K06269; EC 3.1.3.16]
  PPP1CA (140912444): serine/threonine-protein phosphatase PP1 catalytic subunit [K06269; EC 3.1.3.16]
  MTOR (140900152): serine/threonine-protein kinase mTOR [K07203; EC 2.7.11.1]
  RPTOR (140898363): regulatory associated protein of mTOR [K07204]
  CHAC2 (140909588): glutathione-specific gamma-glutamylcyclotransferase [K07232; EC 4.3.2.7]
  CHAC1 (140913059): glutathione-specific gamma-glutamylcyclotransferase [K07232; EC 4.3.2.7]
  MLST8 (140918065): target of rapamycin complex subunit LST8 [K08266]
  DDIT4 (140914844): DNA-damage-inducible transcript 4 [K08270]
  GABARAPL2 (140896490): GABA(A) receptor-associated protein [K08341]
  GABARAPL1 (140898741): GABA(A) receptor-associated protein [K08341]
  GABARAP (140904185): GABA(A) receptor-associated protein [K08341]
  LONP1 (140903211): ATP-dependent Lon protease [K08675; EC 3.4.21.53]
  EIF2AK3 (140910861): eukaryotic translation initiation factor 2-alpha kinase 3 [K08860; EC 2.7.11.1]
  HSPA5 (140899331): endoplasmic reticulum chaperone BiP [K09490; EC 5.6.1.10]
  PMAIP1 (140911177): phorbol-12-myristate-13-acetate-induced protein 1 [K10131]
  TELO2 (140918473): telomere length regulation protein [K11137]
  EIF2AK1 (140918231): eukaryotic translation initiation factor 2-alpha kinase 1 [K16194; EC 2.7.11.1]
  EIF2AK2 (140909332): eukaryotic translation initiation factor 2-alpha kinase 2 [K16195; EC 2.7.11.1]
  PPP1R15B (140901231): protein phosphatase 1 regulatory subunit 15B [K17558]
  GRB10 (140907238): growth factor receptor-bound protein 10 [K20064]
  ARFGAP1 (140896925): DEP domain-containing mTOR-interacting protein [K20402]
  DEPTOR (140906400): DEP domain-containing mTOR-interacting protein [K20402]
  TTI1 (140897383): TELO2-interacting protein 1 [K20403]
  CHCHD2 (140899560): coiled-coil-helix-coiled-coil-helix domain-containing protein 2 [K22758]
  CHCHD10 (140898535): coiled-coil-helix-coiled-coil-helix domain-containing protein 10 [K22759]
  OMA1 (140916231): metalloendopeptidase OMA1, mitochondrial [K23010; EC 3.4.24.-]

Name of this pathway: Integrated stress response (ISR) signaling pathway - Lepidochelys kempii (Atlantic ridley)
KEGG pathway lkp04156
Class: Cellular Processes > Cell growth and death
